A KEGG organism pathway
Organism: Sagittula sp. MA-2 (Prokaryotes > Bacteria > Alphaproteobacteria > Sagittula)
Genes are placed on KEGG's reference pathway by orthology. The organism may not use every step.

Reaction sequence 1
Step 1: Uroporphyrinogen III => Precorrin 2. 2 S-Adenosyl-L-methionine + Uroporphyrinogen III <=> 2 S-Adenosyl-L-homocysteine + Precorrin 2 (R03194, EC 2.1.1.107). Catalysed by uroporphyrin-III C-methyltransferase / precorrin-2 dehydrogenase / sirohydrochlorin ferrochelatase: cysG (QNI11_05575), cysG (QNI11_11620); uroporphyrin-III C-methyltransferase: cobA (QNI11_16195).
Step 2: Precorrin 2 => Precorrin 3A. S-Adenosyl-L-methionine + Precorrin 2 <=> S-Adenosyl-L-homocysteine + Precorrin 3A + H+ (R03948, EC 2.1.1.130). Catalysed by precorrin-2/cobalt-factor-2 C20-methyltransferase: cobI (QNI11_16230).
Step 3: Precorrin 3A => Precorrin 3B. Precorrin 3A + Oxygen + NADH + H+ <=> Precorrin 3B + NAD+ + H2O (R05217, EC 1.14.13.83). Catalysed by precorrin-3B synthase: QNI11_16240.
Step 4: Precorrin 3B => Precorrin 4. S-Adenosyl-L-methionine + Precorrin 3B <=> S-Adenosyl-L-homocysteine + Precorrin 4 (R05180, EC 2.1.1.131). Catalysed by precorrin-3B C17-methyltransferase / cobalt-factor III methyltransferase: cobJ (QNI11_16225).
Step 5: Precorrin 4 => Precorrin 5. S-Adenosyl-L-methionine + Precorrin 4 <=> S-Adenosyl-L-homocysteine + Precorrin 5 (R05181, EC 2.1.1.133). Catalysed by precorrin-4/cobalt-precorrin-4 C11-methyltransferase: cobM (QNI11_16205).
Step 6: Precorrin 5 => Precorrin 6X. Precorrin 6X + Acetate + S-Adenosyl-L-homocysteine <=> Precorrin 5 + S-Adenosyl-L-methionine + H2O (R05219, EC 2.1.1.152). Catalysed by precorrin-6A synthase: cobF (QNI11_16190).
Step 7: Precorrin 6X => Precorrin 6Y. Precorrin 6Y + NADP+ <=> Precorrin 6X + NADPH + H+ (R05150, EC 1.3.1.54). Catalysed by precorrin-6A/cobalt-precorrin-6A reductase: QNI11_16220.
Step 8: Precorrin 6Y => Precorrin 8X. 2 S-Adenosyl-L-methionine + Precorrin 6Y <=> 2 S-Adenosyl-L-homocysteine + Precorrin 8X + CO2 (R05149, EC 2.1.1.132). Catalysed by precorrin-6B C5,15-methyltransferase / cobalt-precorrin-6B C5,C15-methyltransferase: cbiE (QNI11_16215).
Step 9: Precorrin 8X <=> Hydrogenobyrinate (R05177, EC 5.4.99.61). Catalysed by precorrin-8X/cobalt-precorrin-8 methylmutase: QNI11_16235.
Step 10: Hydrogenobyrinate => Hydrogenobyrinate a,c diamide. Hydrogenobyrinate + 2 L-Glutamine + 2 ATP + 2 H2O <=> Hydrogenobyrinate a,c diamide + 2 Orthophosphate + 2 L-Glutamate + 2 ADP (R05224, EC 6.3.5.9). Catalysed by cobyrinic acid a,c-diamide synthase: QNI11_16200.
Step 11: Hydrogenobyrinate a,c diamide => Cob(II)yrinate a,c diamide. Hydrogenobyrinate a,c diamide + Cobalt ion + ATP + H2O <=> Cob(II)yrinate a,c diamide + Orthophosphate + ADP + H+ (R05227, EC 6.6.1.2). Catalysed by cobaltochelatase CobN: cobN (QNI11_16245); cobaltochelatase CobS: cobS (QNI11_14565); cobaltochelatase CobT: cobT (QNI11_14595).

Reaction sequence 2
Step 1: Cob(II)yrinate a,c diamide => Adenosyl cobyrinate a,c diamide. 2 ATP + 2 Cob(II)yrinate a,c diamide + [Reduced NADPH---hemoprotein reductase] <=> 2 Triphosphate + 2 Adenosyl cobyrinate a,c diamide + [Oxidized NADPH---hemoprotein reductase] (R12184, EC 2.5.1.17). Catalysed by cob(I)alamin adenosyltransferase: QNI11_00300; cob(I)alamin adenosyltransferase: cobO (QNI11_16260).
Step 2: Adenosyl cobyrinate a,c diamide => Adenosyl cobyrinate hexaamide. Adenosyl cobyrinate a,c diamide + 4 L-Glutamine + 4 ATP + 4 H2O <=> Adenosyl cobyrinate hexaamide + 4 L-Glutamate + 4 Orthophosphate + 4 ADP (R05225, EC 6.3.5.10). Catalysed by adenosylcobyric acid synthase: QNI11_16270.
Step 3: Adenosyl cobyrinate hexaamide => Adenosyl cobinamide. ATP + Adenosyl cobyrinate hexaamide + (R)-1-Aminopropan-2-ol <=> ADP + Orthophosphate + Adenosyl cobinamide (R07302, EC 6.3.1.10). Catalysed by cobalamin biosynthesis protein CobC: cobD (QNI11_16275); adenosylcobinamide-phosphate synthase: cbiB (QNI11_16280).
Step 4: Adenosyl cobinamide => Adenosyl cobinamide phosphate. Adenosyl cobinamide + ATP <=> Adenosyl cobinamide phosphate + ADP (R05221, EC 2.7.1.156). Catalysed by adenosylcobinamide kinase / adenosylcobinamide-phosphate guanylyltransferase: cobU (QNI11_16295). Alternatively: Adenosyl cobinamide + GTP <=> Adenosyl cobinamide phosphate + GDP (R06558, EC 2.7.1.156). Catalysed by adenosylcobinamide kinase / adenosylcobinamide-phosphate guanylyltransferase: cobU.
* Alternative to steps 3-4: Adenosyl cobyrinate hexaamide => Adenosyl cobinamide phosphate. Adenosyl cobyrinate hexaamide + D-1-Aminopropan-2-ol O-phosphate + ATP <=> Adenosyl cobinamide phosphate + ADP + Orthophosphate (R06529, EC 6.3.1.10). Catalysed by cobalamin biosynthesis protein CobC: cobD; adenosylcobinamide-phosphate synthase: cbiB.
Step 5: Adenosyl cobinamide phosphate => Adenosine-GDP-cobinamide. Adenosyl cobinamide phosphate + GTP <=> Adenosine-GDP-cobinamide + Diphosphate (R05222, EC 2.7.7.62). Catalysed by adenosylcobinamide kinase / adenosylcobinamide-phosphate guanylyltransferase: cobU.
Step 6: New starting compound: Dimethylbenzimidazole => N1-(5-Phospho-alpha-D-ribosyl)-5,6-dimethylbenzimidazole. Nicotinate D-ribonucleotide + Dimethylbenzimidazole <=> Nicotinate + N1-(5-Phospho-alpha-D-ribosyl)-5,6-dimethylbenzimidazole + H+ (R04148, EC 2.4.2.21). Catalysed by nicotinate-nucleotide--dimethylbenzimidazole phosphoribosyltransferase: cobT (QNI11_16300).
Step 7: N1-(5-Phospho-alpha-D-ribosyl)-5,6-dimethylbenzimidazole => alpha-Ribazole. N1-(5-Phospho-alpha-D-ribosyl)-5,6-dimethylbenzimidazole + H2O <=> alpha-Ribazole + Orthophosphate (R04594, EC 3.1.3.73). Catalysed by alpha-ribazole phosphatase: QNI11_16290.
Step 8: Adenosine-GDP-cobinamide + alpha-Ribazole => Cobamide coenzyme. Cobamide coenzyme + GMP <=> Adenosine-GDP-cobinamide + alpha-Ribazole (R05223, EC 2.7.8.26). Catalysed by adenosylcobinamide-GDP ribazoletransferase: QNI11_08240, cobS (QNI11_16305).

Reaction sequence 3 (genes listed for only part of it)
Step 1: Uroporphyrinogen III => Precorrin 2. Reaction R03194 (cysG, cobA), as in step 1 of reaction sequence 1.
Step 2: Precorrin 2 => Sirohydrochlorin. Precorrin 2 + NAD+ <=> Sirohydrochlorin + NADH + H+ (R03947, EC 1.3.1.76). Catalysed by uroporphyrin-III C-methyltransferase / precorrin-2 dehydrogenase / sirohydrochlorin ferrochelatase: cysG.
Step 3: Sirohydrochlorin => Cobalt-sirohydrochlorin. Reaction R05807. No gene is listed for this step.
Step 4: Cobalt-sirohydrochlorin => Cobalt-factor III. Cobalt-sirohydrochlorin + S-Adenosyl-L-methionine <=> Cobalt-factor III + S-Adenosyl-L-homocysteine (R05808, EC 2.1.1.151). Catalysed by precorrin-2/cobalt-factor-2 C20-methyltransferase: cobI.
Step 5: Cobalt-factor III => Cobalt-precorrin 4. S-Adenosyl-L-methionine + Cobalt-factor III + Reduced acceptor <=> S-Adenosyl-L-homocysteine + Cobalt-precorrin 4 + Acceptor (R11580, EC 2.1.1.272). Catalysed by precorrin-3B C17-methyltransferase / cobalt-factor III methyltransferase: cobJ.
Step 6: Cobalt-precorrin 4 => Cobalt-precorrin 5A. Cobalt-precorrin 4 + S-Adenosyl-L-methionine <=> Cobalt-precorrin 5A + S-Adenosyl-L-homocysteine (R05810, EC 2.1.1.271). Catalysed by precorrin-4/cobalt-precorrin-4 C11-methyltransferase: cobM.
Step 7: Cobalt-precorrin 5A => Cobalt-precorrin 5B. Cobalt-precorrin 5A + H2O <=> Cobalt-precorrin 5B + Acetaldehyde (R07772, EC 3.7.1.12). Catalysed by cobalt-precorrin 5A hydrolase: QNI11_16210.
Step 8: Cobalt-precorrin 5B => Cobalt-precorrin 6. Reaction R07773. No gene is listed for this step.
Step 9: Cobalt-precorrin 6 => Cobalt-dihydro-precorrin 6. Cobalt-precorrin 6 + NADH + H+ <=> Cobalt-dihydro-precorrin 6 + NAD+ (R05812, EC 1.3.1.106). Catalysed by precorrin-6A/cobalt-precorrin-6A reductase: QNI11_16220.
Step 10: Cobalt-dihydro-precorrin 6 => Cobalt-precorrin 7. Cobalt-dihydro-precorrin 6 + S-Adenosyl-L-methionine <=> Cobalt-precorrin 7 + S-Adenosyl-L-homocysteine + CO2 (R07774, EC 2.1.1.196). Catalysed by precorrin-6B C5,15-methyltransferase / cobalt-precorrin-6B C5,C15-methyltransferase: cbiE.
Step 11: Cobalt-precorrin 7 => Cobalt-precorrin 8. Cobalt-precorrin 7 + S-Adenosyl-L-methionine <=> Cobalt-precorrin 8 + S-Adenosyl-L-homocysteine (R07775, EC 2.1.1.289). Catalysed by precorrin-6B C5,15-methyltransferase / cobalt-precorrin-6B C5,C15-methyltransferase: cbiE.
Step 12: Cobalt-precorrin 8 <=> Cobyrinate (R05814, EC 5.4.99.60). Catalysed by precorrin-8X/cobalt-precorrin-8 methylmutase: QNI11_16235.
Step 13: Cobyrinate => Cob(II)yrinate a,c diamide. Cobyrinate + 2 L-Glutamine + 2 ATP + 2 H2O <=> Cob(II)yrinate a,c diamide + 2 L-Glutamate + 2 ADP + 2 Orthophosphate (R05815, EC 6.3.5.11). Catalysed by cobyrinic acid a,c-diamide synthase: QNI11_16200.

Reaction sequence 4 (genes listed for only part of it)
Step 1: L-Glutamate => L-Glutamyl-tRNA(Glu). tRNA(Glu) + L-Glutamate + ATP <=> L-Glutamyl-tRNA(Glu) + Diphosphate + AMP (R05578, EC 6.1.1.17). Catalysed by glutamyl-tRNA synthetase: gltX (QNI11_09080), gltX (QNI11_21105).
Step 2: L-Glutamyl-tRNA(Glu) => (S)-4-Amino-5-oxopentanoate. Reaction R04109. No gene is listed for this step.
Step 3: (S)-4-Amino-5-oxopentanoate => 5-Aminolevulinate. 5-Aminolevulinate <=> (S)-4-Amino-5-oxopentanoate (R02272, EC 5.4.3.8). Catalysed by glutamate-1-semialdehyde 2,1-aminomutase: QNI11_18830.
Step 4: 5-Aminolevulinate => Porphobilinogen. 2 5-Aminolevulinate <=> Porphobilinogen + 2 H2O (R00036, EC 4.2.1.24). Catalysed by porphobilinogen synthase: hemB (QNI11_10740).
Step 5: Porphobilinogen => Hydroxymethylbilane. 4 Porphobilinogen + H2O <=> Hydroxymethylbilane + 4 Ammonia (R00084, EC 2.5.1.61). Catalysed by hydroxymethylbilane synthase: hemC (QNI11_19755).
Step 6: Hydroxymethylbilane => Uroporphyrinogen III. Hydroxymethylbilane <=> Uroporphyrinogen III + H2O (R03165, EC 4.2.1.75). Catalysed by uroporphyrinogen-III synthase: QNI11_21870.
Step 7: Uroporphyrinogen III => Coproporphyrinogen III. Uroporphyrinogen III <=> Coproporphyrinogen III + 4 CO2 (R03197, EC 4.1.1.37). Catalysed by uroporphyrinogen decarboxylase: hemE (QNI11_19750).
Step 8: Coproporphyrinogen III => Protoporphyrinogen IX. Coproporphyrinogen III + Oxygen <=> Protoporphyrinogen IX + 2 CO2 + 2 H2O (R03220, EC 1.3.3.3). Catalysed by coproporphyrinogen III oxidase: hemF (QNI11_00985). Alternatively: Coproporphyrinogen III + 2 S-Adenosyl-L-methionine <=> Protoporphyrinogen IX + 2 CO2 + 2 L-Methionine + 2 5'-Deoxyadenosine (R06895, EC 1.3.98.3). Catalysed by oxygen-independent coproporphyrinogen III oxidase: hemN (QNI11_04885), hemN (QNI11_24105).
Step 9: Protoporphyrinogen IX => Protoporphyrin. Protoporphyrinogen IX + 3 Acceptor <=> Protoporphyrin + 3 Reduced acceptor (R12605, EC 1.3.99.-). Catalysed by protoporphyrinogen IX oxidase: QNI11_22230.
Step 10: Protoporphyrin => Heme. Protoporphyrin + Fe2+ <=> Heme + 2 H+ (R00310, EC 4.98.1.1). Catalysed by protoporphyrin/coproporphyrin ferrochelatase: hemH (QNI11_21195).

Further reactions
* Coproporphyrin III => Fe-coproporphyrin III. Fe-coproporphyrin III + 2 H+ <=> Coproporphyrin III + Fe2+ (R11329, EC 4.99.1.9). Catalysed by protoporphyrin/coproporphyrin ferrochelatase: hemH.
* Glycine => 5-Aminolevulinate. Succinyl-CoA + Glycine <=> 5-Aminolevulinate + CoA + CO2 (R00830, EC 2.3.1.37). Catalysed by 5-aminolevulinate synthase: hemA (QNI11_10635).
* Sirohydrochlorin => Siroheme. Siroheme + 2 H+ <=> Fe2+ + Sirohydrochlorin (R02864, EC 4.99.1.4). Catalysed by uroporphyrin-III C-methyltransferase / precorrin-2 dehydrogenase / sirohydrochlorin ferrochelatase: cysG.
* Cob(I)yrinate a,c diamide => Adenosyl cobyrinate a,c diamide. Cob(I)yrinate a,c diamide + ATP <=> Adenosyl cobyrinate a,c diamide + Triphosphate (R05220, EC 2.5.1.17). Catalysed by cob(I)alamin adenosyltransferase: QNI11_00300; cob(I)alamin adenosyltransferase: cobO.
* Uroporphyrinogen I => Coproporphyrinogen I. Uroporphyrinogen I <=> Coproporphyrinogen I + 4 CO2 (R04972, EC 4.1.1.37). Catalysed by uroporphyrinogen decarboxylase: hemE.
* Fe2+ => Fe3+. Oxygen + 4 Fe2+ + 4 H+ <=> 4 Fe3+ + 2 H2O (R00078, EC 1.16.3.1). Catalysed by bacterioferritin: bfr (QNI11_02410).
* Heme => Heme O. Heme + H2O + trans,trans-Farnesyl diphosphate <=> Heme O + Diphosphate (R07411, EC 2.5.1.141). Catalysed by heme o synthase: cyoE (QNI11_15650).
* Heme O => Heme A. Heme O + H2O + 2 Acceptor <=> Heme A + 2 Reduced acceptor (R07412, EC 1.17.99.9). Catalysed by heme a synthase: QNI11_10785.
* Cob(I)alamin => Cobamide coenzyme. ATP + Cob(I)alamin <=> Triphosphate + Cobamide coenzyme (R01492, EC 2.5.1.17). Catalysed by cob(I)alamin adenosyltransferase: QNI11_00300; cob(I)alamin adenosyltransferase: cobO.
* Cobinamide => Adenosyl cobinamide. ATP + Cobinamide <=> Triphosphate + Adenosyl cobinamide (R07268, EC 2.5.1.17). Catalysed by cob(I)alamin adenosyltransferase: QNI11_00300; cob(I)alamin adenosyltransferase: cobO.

This pathway is Porphyrin metabolism - Sagittula sp. MA-2.
KEGG pathway sagz00860
Class: Metabolism > Metabolism of cofactors and vitamins

Porphyrins are a group of chemical compounds with the backbone ring structure consisting of four linked pyrrole units. Metal complexes of porphyrins, as well as those of corrinoids with the one-carbon shorter ring structure, play important biological roles. They include iron-containing heme, magnesium-containing chlorophyll, nickel-containing coenzyme F430 and cobalt-containing cobamide (such as vitamin B12 coenzyme) as shown in this map.

Modules complete in this genome
* Cobalamin biosynthesis, cobyrinate a,c-diamide => cobalamin (M00122)
* Cobalamin biosynthesis, aerobic, uroporphyrinogen III => precorrin 2 => cobyrinate a,c-diamide (M00925)
